Selenocysteinyl-tRNA(Sec) biosynthesis in Pseudonocardia petroleophila

Class: Aminoacyl-tRNA biosynthesis. Proteins placed by automatic annotation (unreviewed entries).

Sub-pathway: L-seryl-tRNA(Sec) from L-serine and tRNA(Sec)
Step 1 of 1: serine--tRNA ligase (EC 6.1.1.11). Genes: serS (H6H00_11110, A0A7G7MNM3)
  tRNA(Sec) + L-serine + ATP = L-seryl-tRNA(Sec) + AMP + diphosphate + H(+) [RHEA:42580]
  tRNA(Ser) + L-serine + ATP = L-seryl-tRNA(Ser) + AMP + diphosphate + H(+) [RHEA:12292]

Sub-pathway: selenocysteinyl-tRNA(Sec) from L-seryl-tRNA(Sec) (bacterial route)
Step 1 of 1: L-seryl-tRNA(Sec) selenium transferase (EC 2.9.1.1). Genes: selA (H6H00_02295, A0A7G7MJE1)
  L-seryl-tRNA(Sec) + selenophosphate + H(+) = L-selenocysteinyl-tRNA(Sec) + phosphate [RHEA:22728]
